Adenosylcobalamin biosynthesis in Ilumatobacter coccineus YM16-304

Class: Cofactor biosynthesis. Proteins placed by automatic annotation (unreviewed entries).

Sub-pathway: adenosylcobalamin from cob(II)yrinate a,c-diamide
Step 5 of 7: adenosylcobinamide-phosphate guanylyltransferase (EC 2.7.7.62); adenosylcobinamide kinase (EC 2.7.1.156). Genes: cobP (YM304_11580, A0A6C7E5Q6)
  adenosylcob(III)inamide phosphate + GTP + H(+) = adenosylcob(III)inamide-GDP + diphosphate [RHEA:22712]
  adenosylcob(III)inamide + GTP = adenosylcob(III)inamide phosphate + GDP + H(+) [RHEA:15765]
  adenosylcob(III)inamide + ATP = adenosylcob(III)inamide phosphate + ADP + H(+) [RHEA:15769]
Step 7 of 7: adenosylcobinamide-GDP ribazoletransferase (EC 2.7.8.26). Genes: cobS (YM304_11560, A0A6C7E4C0)
  alpha-ribazole 5'-phosphate + adenosylcob(III)inamide-GDP = adenosylcob(III)alamin 5'-phosphate + GMP + H(+) [RHEA:23560]
  alpha-ribazole + adenosylcob(III)inamide-GDP = adenosylcob(III)alamin + GMP + H(+) [RHEA:16049]

Not placed at a step:
Other members. Genes: cobQ (YM304_11650, A0A6C7E8F6), cobD (YM304_11640, A0A6C7EA29)
